Protein homeostasis > ubiquitin-proteasome system > ubiquitin-fold protein conjugation > Cullin-based ubiquitylation complexes > SKP1-CUL1-FBX (SCF) E3 ubiquitin ligase complexes > adaptor protein exchange factor (CAND1)
Actinidia chinensis, MapMan bin assignment (PLAZA 5.0)

Identifier: 19.2.2.8.1.5
Parent bin: Protein homeostasis > ubiquitin-proteasome system > ubiquitin-fold protein conjugation > Cullin-based ubiquitylation complexes > SKP1-CUL1-FBX (SCF) E3 ubiquitin ligase complexes

Genes assigned to this bin (2):
- Actinidia01636
- Actinidia26195
